Riboflavin/FAD biosynthesis in Porifericola rhodea NBRC 107748

Genome GCF_030506305.1 (Bacteroidota); 7 of 12 orthologous groups present.

- ribA, GTP cyclohydrolase II (COG0807; EC 3.5.4.25): PZB74_RS00910 (WP_302240012.1, 200 aa), PZB74_RS17785 (WP_302238512.1, 373 aa)
  GTP + 4 H2O = 2,5-diamino-6-hydroxy-4-(5-phosphoribosylamino)-pyrimidine + formate + 2 phosphate + 3 H(+)
- RibD1, Diaminohydroxyphosphoribosylaminopyrimidine deaminase (COG0117; EC 3.5.4.26): PZB74_RS20240 (WP_302239032.1, 155 aa)
  2,5-diamino-6-hydroxy-4-(5-phosphoribosylamino)-pyrimidine + H2O + H(+) = 5-amino-6-(5-phospho-D-ribosylamino)uracil + NH4(+)
- RibD2, 5-amino-6-(5-phosphoribosylamino)uracil reductase (COG1985; EC 1.1.1.193): PZB74_RS00905 (WP_302240011.1, 323 aa), PZB74_RS07225 (WP_302241779.1, 331 aa)
  5-amino-6-(5-phospho-D-ribitylamino)uracil + NADP(+) = 5-amino-6-(5-phospho-D-ribosylamino)uracil + NADPH + H(+)
- RibB, 3,4-dihydroxy-2-butanone 4-phosphate synthase (COG0108; EC 4.1.99.12): PZB74_RS17785 (WP_302238512.1, 373 aa)
  D-ribulose 5-phosphate = (2S)-2-hydroxy-3-oxobutyl phosphate + formate + H(+)
- RibE, 6,7-dimethyl-8-ribityllumazine synthase (COG0054; EC 2.5.1.78): PZB74_RS04615 (WP_302241163.1, 159 aa)
  (2S)-2-hydroxy-3-oxobutyl phosphate + 5-amino-6-(D-ribitylamino)uracil = 6,7-dimethyl-8-(1-D-ribityl)lumazine + phosphate + 2 H2O + H(+)
- RibC, Riboflavin synthase (COG0307; EC 2.5.1.9): PZB74_RS12575 (WP_302236499.1, 198 aa)
  2 6,7-dimethyl-8-(1-D-ribityl)lumazine + H(+) = 5-amino-6-(D-ribitylamino)uracil + riboflavin
- RibF1, FAD synthase (COG0196; EC 2.7.7.2): PZB74_RS12955 (WP_302236646.1, 313 aa)
  FMN + ATP + H(+) = FAD + diphosphate
Not found in this genome: gch3 (COG2429), ArfB (COG1402), RibCA (COG1731), RifK (COG1339), RibL (COG0615)
